Fatty acid biosynthesis - Ornithinimicrobium faecis
KEGG pathway ofa00061
Organism: Ornithinimicrobium faecis (Prokaryotes > Bacteria > Actinomycetota > Ornithinimicrobium)
Genes are placed on KEGG's reference pathway by orthology. The organism may not use every step.
Class: Metabolism > Lipid metabolism

## Fatty acid biosynthesis, initiation (module M00082, partly present)
1) Acetyl-CoA <=> Malonyl-CoA. ATP + Acetyl-CoA + HCO3- <=> ADP + Orthophosphate + Malonyl-CoA (R00742, EC 6.4.1.2). Catalysed by acetyl-CoA/propionyl-CoA/long-chain acyl-CoA carboxylase, biotin carboxylase, biotin carboxyl carrier protein: NF556_05390.
2) Malonyl-CoA => Malonyl-[acyl-carrier protein]. Malonyl-CoA + Acyl-carrier protein <=> CoA + Malonyl-[acyl-carrier protein] (R01626, EC 2.3.1.39). Catalysed by [acyl-carrier-protein] S-malonyltransferase: NF556_12380.
3) From the substrate of step 1: Acetyl-CoA => Acetyl-[acyl-carrier protein]. Reaction R01624. No gene is listed for this step.
4) Acetyl-[acyl-carrier protein] + Malonyl-[acyl-carrier protein] => Acetoacetyl-[acp]. Acetyl-[acyl-carrier protein] + Malonyl-[acyl-carrier protein] <=> Acetoacetyl-[acp] + CO2 + Acyl-carrier protein (R04355, EC 2.3.1.179). Catalysed by 3-oxoacyl-[acyl-carrier-protein] synthase II: fabF (NF556_12395).
- Alternative to steps 3-4: Acetyl-CoA + Malonyl-[acyl-carrier protein] => Acetoacetyl-[acp]. Acetyl-CoA + Malonyl-[acyl-carrier protein] <=> Acetoacetyl-[acp] + CoA + CO2 (R10707, EC 2.3.1.180). Catalysed by 3-oxoacyl-[acyl-carrier-protein] synthase III: NF556_12385.

## Further reactions
- Acetoacetyl-[acp] <=> (3R)-3-Hydroxybutanoyl-[acyl-carrier protein]. (3R)-3-Hydroxybutanoyl-[acyl-carrier protein] + NADP+ <=> Acetoacetyl-[acp] + NADPH + H+ (R04533, EC 1.1.1.100). Catalysed by 3-oxoacyl-[acyl-carrier protein] reductase: fabG (NF556_02270), NF556_04255, fabG (NF556_06990), NF556_11340, NF556_11360, NF556_15235.
- Butyryl-[acp] + Malonyl-[acyl-carrier protein] => 3-Oxohexanoyl-[acp]. Butyryl-[acp] + Malonyl-[acyl-carrier protein] <=> 3-Oxohexanoyl-[acp] + CO2 + Acyl-carrier protein (R04952, EC 2.3.1.179). Catalysed by 3-oxoacyl-[acyl-carrier-protein] synthase II: fabF.
- 3-Oxohexanoyl-[acp] <=> (3R)-3-Hydroxyhexanoyl-[acyl-carrier protein]. (3R)-3-Hydroxyhexanoyl-[acyl-carrier protein] + NADP+ <=> 3-Oxohexanoyl-[acp] + NADPH + H+ (R04953, EC 1.1.1.100). Catalysed by 3-oxoacyl-[acyl-carrier protein] reductase: fabG, NF556_04255, NF556_11340, NF556_11360, NF556_15235.
- Hexanoyl-[acp] + Malonyl-[acyl-carrier protein] => 3-Oxooctanoyl-[acp]. Hexanoyl-[acp] + Malonyl-[acyl-carrier protein] <=> 3-Oxooctanoyl-[acp] + CO2 + Acyl-carrier protein (R04957, EC 2.3.1.179). Catalysed by 3-oxoacyl-[acyl-carrier-protein] synthase II: fabF.
- 3-Oxooctanoyl-[acp] <=> (3R)-3-Hydroxyoctanoyl-[acyl-carrier protein]. (3R)-3-Hydroxyoctanoyl-[acyl-carrier protein] + NADP+ <=> 3-Oxooctanoyl-[acp] + NADPH + H+ (R04536, EC 1.1.1.100). Catalysed by 3-oxoacyl-[acyl-carrier protein] reductase: fabG, NF556_04255, NF556_11340, NF556_11360, NF556_15235.
- Octanoyl-[acp] + Malonyl-[acyl-carrier protein] => 3-Oxodecanoyl-[acp]. Octanoyl-[acp] + Malonyl-[acyl-carrier protein] <=> 3-Oxodecanoyl-[acp] + CO2 + Acyl-carrier protein (R04960, EC 2.3.1.179). Catalysed by 3-oxoacyl-[acyl-carrier-protein] synthase II: fabF.
- 3-Oxodecanoyl-[acp] <=> (3R)-3-Hydroxydecanoyl-[acyl-carrier protein]. (3R)-3-Hydroxydecanoyl-[acyl-carrier protein] + NADP+ <=> 3-Oxodecanoyl-[acp] + NADPH (R04534, EC 1.1.1.100). Catalysed by 3-oxoacyl-[acyl-carrier protein] reductase: fabG, NF556_04255, NF556_11340, NF556_11360, NF556_15235.
- Decanoyl-[acp] + Malonyl-[acyl-carrier protein] => 3-Oxododecanoyl-[acp]. Decanoyl-[acp] + Malonyl-[acyl-carrier protein] <=> 3-Oxododecanoyl-[acp] + CO2 + Acyl-carrier protein (R04963, EC 2.3.1.179). Catalysed by 3-oxoacyl-[acyl-carrier-protein] synthase II: fabF.
- 3-Oxododecanoyl-[acp] <=> (3R)-3-Hydroxydodecanoyl-[acyl-carrier protein]. (3R)-3-Hydroxydodecanoyl-[acyl-carrier protein] + NADP+ <=> 3-Oxododecanoyl-[acp] + NADPH + H+ (R04964, EC 1.1.1.100). Catalysed by 3-oxoacyl-[acyl-carrier protein] reductase: fabG, NF556_04255, NF556_11340, NF556_11360, NF556_15235.
- Dodecanoyl-[acyl-carrier protein] + Malonyl-[acyl-carrier protein] => 3-Oxotetradecanoyl-[acp]. Dodecanoyl-[acyl-carrier protein] + Malonyl-[acyl-carrier protein] <=> 3-Oxotetradecanoyl-[acp] + CO2 + Acyl-carrier protein (R04726, EC 2.3.1.179). Catalysed by 3-oxoacyl-[acyl-carrier-protein] synthase II: fabF.
- 3-Oxotetradecanoyl-[acp] <=> (3R)-3-Hydroxytetradecanoyl-[acyl-carrier protein]. (3R)-3-Hydroxytetradecanoyl-[acyl-carrier protein] + NADP+ <=> 3-Oxotetradecanoyl-[acp] + NADPH + H+ (R04566, EC 1.1.1.100). Catalysed by 3-oxoacyl-[acyl-carrier protein] reductase: fabG, NF556_04255, NF556_11340, NF556_11360, NF556_15235.
- Tetradecanoyl-[acp] + Malonyl-[acyl-carrier protein] => 3-Oxohexadecanoyl-[acp]. Tetradecanoyl-[acp] + Malonyl-[acyl-carrier protein] <=> 3-Oxohexadecanoyl-[acp] + CO2 + Acyl-carrier protein (R04968, EC 2.3.1.179). Catalysed by 3-oxoacyl-[acyl-carrier-protein] synthase II: fabF.
- 3-Oxohexadecanoyl-[acp] <=> (3R)-3-Hydroxypalmitoyl-[acyl-carrier protein]. (3R)-3-Hydroxypalmitoyl-[acyl-carrier protein] + NADP+ <=> 3-Oxohexadecanoyl-[acp] + NADPH + H+ (R04543, EC 1.1.1.100). Catalysed by 3-oxoacyl-[acyl-carrier protein] reductase: fabG, NF556_04255, NF556_11340, NF556_11360, NF556_15235.
- Hexadecanoic acid => Palmitoyl-CoA. ATP + Hexadecanoic acid + CoA <=> AMP + Palmitoyl-CoA + Diphosphate (R01280, EC 6.2.1.3). Catalysed by long-chain-fatty-acid---CoA ligase: NF556_03245, NF556_05860, NF556_08485, NF556_12980.
- Acyl-[acyl-carrier protein] + Malonyl-[acyl-carrier protein] => 3-Oxoacyl-[acyl-carrier protein]. Acyl-[acyl-carrier protein] + Malonyl-[acyl-carrier protein] <=> 3-Oxoacyl-[acyl-carrier protein] + CO2 + Acyl-carrier protein (R02768, EC 2.3.1.179). Catalysed by 3-oxoacyl-[acyl-carrier-protein] synthase II: fabF.
- 3-Oxoacyl-[acyl-carrier protein] <=> (3R)-3-Hydroxyacyl-[acyl-carrier protein]. (3R)-3-Hydroxyacyl-[acyl-carrier protein] + NADP+ <=> 3-Oxoacyl-[acyl-carrier protein] + NADPH + H+ (R02767, EC 1.1.1.100). Catalysed by 3-oxoacyl-[acyl-carrier protein] reductase: fabG, NF556_04255, NF556_11340, NF556_11360, NF556_15235.
- Hexadecanoyl-[acp] + Malonyl-[acyl-carrier protein] => 3-Oxostearoyl-[acp]. Hexadecanoyl-[acp] + Malonyl-[acyl-carrier protein] <=> 3-Oxostearoyl-[acp] + Acyl-carrier protein + CO2 (R07762, EC 2.3.1.179). Catalysed by 3-oxoacyl-[acyl-carrier-protein] synthase II: fabF.
- 3-Oxostearoyl-[acp] <=> (3R)-3-Hydroxyoctadecanoyl-[acyl-carrier protein]. 3-Oxostearoyl-[acp] + NADPH + H+ <=> (3R)-3-Hydroxyoctadecanoyl-[acyl-carrier protein] + NADP+ (R07763, EC 1.1.1.100). Catalysed by 3-oxoacyl-[acyl-carrier protein] reductase: fabG, NF556_04255, NF556_11340, NF556_11360, NF556_15235.
- Long-chain fatty acid => Long-chain acyl-CoA. ATP + Long-chain fatty acid + CoA <=> AMP + Diphosphate + Long-chain acyl-CoA (R00390, EC 6.2.1.3). Catalysed by long-chain-fatty-acid---CoA ligase: NF556_03245, NF556_05860, NF556_08485, NF556_12980.

## Modules complete in this genome
- beta-Oxidation, acyl-CoA synthesis (M00086)
